MapMan bin: Cell cycle organisation > cytokinesis > phragmoplast microtubule organization
Species: Solanum lycopersicum
Database: MapMan bin assignment (PLAZA 5.0)
Identifier: 13.4.3
Parent bin: Cell cycle organisation > cytokinesis
Child terms with annotated genes: Cell cycle organisation > cytokinesis > phragmoplast microtubule organization > microtubule plus-end-tracking protein (EB1) (2); Cell cycle organisation > cytokinesis > phragmoplast microtubule organization > Kinesin-12-regulating protein kinase (TIO) (1); Cell cycle organisation > cytokinesis > phragmoplast microtubule organization > protein kinase (RUK) (1); Cell cycle organisation > cytokinesis > phragmoplast microtubule organization > microtubule-based motor protein (Kinesin-10) (2); Cell cycle organisation > cytokinesis > phragmoplast microtubule organization > microtubule-associated protein (MAP65-3) (2); Cell cycle organisation > cytokinesis > phragmoplast microtubule organization > microtubule-associated protein (MAP65-2) (2); Cell cycle organisation > cytokinesis > phragmoplast microtubule organization > phragmoplast integrity regulator (Kinesin-12) (3)

Cell cycle organisation > cytokinesis > phragmoplast microtubule organization > microtubule plus-end-tracking protein (EB1) (2):
- LOC101248633 (microtubule-associated protein RP/EB family member 1C)
- LOC101264612 (microtubule-associated protein RP/EB family member 1B)

Cell cycle organisation > cytokinesis > phragmoplast microtubule organization > Kinesin-12-regulating protein kinase (TIO) (1):
Solyc03g096890.3

Cell cycle organisation > cytokinesis > phragmoplast microtubule organization > protein kinase (RUK) (1):
- LOC101247640 (serine/threonine-protein kinase RUNKEL)

Cell cycle organisation > cytokinesis > phragmoplast microtubule organization > microtubule-based motor protein (Kinesin-10) (2):
- LOC101263672 (kinesin-like protein KIN-10A)
- LOC101262861 (kinesin-like protein KIN-10A)

Cell cycle organisation > cytokinesis > phragmoplast microtubule organization > microtubule-associated protein (MAP65-3) (2):
LOC101245028, LOC101246993

Cell cycle organisation > cytokinesis > phragmoplast microtubule organization > microtubule-associated protein (MAP65-2) (2):
LOC101055514, LOC101263791

Cell cycle organisation > cytokinesis > phragmoplast microtubule organization > phragmoplast integrity regulator (Kinesin-12) (3):
Solyc11g071730.3, LOC101264472, Solyc01g057320.3
